Gluconeogenesis in Chaetops frenatus

Class: Carbohydrate biosynthesis. Proteins placed by automatic annotation (unreviewed entries).

Member: phosphoenolpyruvate carboxykinase (GTP) (EC 4.1.1.32). Genes: Pck1 (CHAFRE_R12757, A0A7L3EDD5)
  oxaloacetate + GTP = phosphoenolpyruvate + GDP + CO2 [RHEA:10388]
  L-seryl-[protein] + GTP = O-phospho-L-seryl-[protein] + GDP + H(+) [RHEA:64020]
Member: fructose-bisphosphatase (EC 3.1.3.11). Genes: Fbp2 (CHAFRE_R02448, A0A7L3EGH1)
  beta-D-fructose 1,6-bisphosphate + H2O = beta-D-fructose 6-phosphate + phosphate [RHEA:11064]
Member: glucose-6-phosphatase (EC 3.1.3.9). Genes: G6pc (CHAFRE_R03641, A0A7L3E232), G6pc2 (CHAFRE_R01765, A0A7L3EM37)
  D-glucose 6-phosphate + H2O = D-glucose + phosphate [RHEA:16689]
Member: triose-phosphate isomerase (EC 5.3.1.1); methylglyoxal synthase (EC 4.2.3.3). Genes: Tpi1 (CHAFRE_R04368, A0A7L3EFB3)
  D-glyceraldehyde 3-phosphate = dihydroxyacetone phosphate [RHEA:18585]
  dihydroxyacetone phosphate = methylglyoxal + phosphate [RHEA:17937]
